Fatty Acid Degradation in Candidatus Jidaibacter acanthamoebae
Subsystem of 86105.3 (emmamglass/ProbioticsAndWomensHealth), a genome-scale metabolic model of Candidatus Jidaibacter acanthamoebae. It holds 4 reactions and 5 genes.
The model file names no subsystems; reactions are grouped by the subsystem or pathway that their identifiers have in BiGG, VMH, KEGG or MetaCyc, so a group may be only a fragment of its pathway.
Gene identifiers with a prefix, such as eaa:I862_06985, appear to be sequence matches in KEGG and can belong to other species.

reaction | equation | compartment | EC | gene rule | PMID
rxn31210_c: Acetyl-Coa C-Acyltransferase, Putative / 3-Ketoacyl-Coa Thiolase, Putative | 2 Acetyl-CoA <=> CoA + Acetoacetyl-CoA | cytosol | 2.3.1.9 | eaa:I862_06985 | -
rxn27455_c: Long-Chain-3-Hydroxyacyl-Coa Dehydrogenase | (S)-3-Hydroxybutyryl-CoA + NAD <=> Acetoacetyl-CoA + NADH + H+ | cytosol | 1.1.1.211, 1.1.1.35 | cpau:EHF44_27625 | -
rxn05871_c: primary_alcohol:NAD+ oxidoreductase | 1-Alcohol + NAD <=> NADH + H+ + RCHO | cytosol | 1.1.1.1, 1.1.1.71 | bcf:bcf_17305 or lil:LA_0325 | -
rxn34630_c: Probable Enoyl-Coa Hydratase/Isomerase | Crotonyl-CoA + H2O <=> (S)-3-Hydroxybutyryl-CoA | cytosol | 4.2.1.-, 4.2.1.17, 4.2.1.55 | dex:HWD60_13890 | -

Genes: cpau:EHF44_27625, eaa:I862_06985, bcf:bcf_17305, lil:LA_0325, dex:HWD60_13890